# PPAR signaling pathway - Thamnophis sirtalis (common garter snake)
KEGG pathway tsr03320
Organism: Thamnophis sirtalis (common garter snake) (Eukaryotes > Animals > Reptiles > Squamata)
Genes are placed on KEGG's reference pathway by orthology. The organism may not use every step.
Only part of this genome's gene assignments is listed here.
Class: Organismal Systems > Endocrine system

Peroxisome proliferator-activated receptors (PPARs) are nuclear hormone receptors that are activated by fatty acids and their derivatives. PPAR has three subtypes (PPARalpha, beta/delta, and gamma) showing different expression patterns in vertebrates. Each of them is encoded in a separate gene and binds fatty acids and eicosanoids. PPARalpha plays a role in the clearance of circulating or cellular lipids via the regulation of gene expression involved in lipid metabolism in liver and skeletal muscle. PPARbeta/delta is involved in lipid oxidation and cell proliferation. PPARgamma promotes adipocyte differentiation to enhance blood glucose uptake.

Interactions and regulation (reference wiring, genes placed by orthology)
* Key: -> activation, -| inhibition, => induced expression, =| repressed expression, --- binding, -+- dissociation, ..> indirect effect, -/- lost interaction, ... state change.
* Leukotriene B4/8(S)-HETE -> PPARA (phosphorylation)
* 9-cis-Retinoic acid -> RXRA/106553505 [RXRB] (phosphorylation)
* the complex of PPARA + RXRA/106553505 [RXRB] => HMGCS2/HMGCS1; APOA1; PLTP; ME3/ME1; SCD5/SCD; FADS2; CYP7A1; NR1H3; DBI; SLC27A4/SLC27A1; LPL; ACSL6 group (ACSL6, ACSL3, ACSL5, ACSL4, ACSBG1, ACSBG2); EHHADH; ACAA1; SCP2; ACOX3/ACOX1/ACOX2; CPT1A group (CPT1A, CPT1C, CPT1B, 106542097 [CPT1A], 106556987 [CPT1B]); CPT2/106554574 [CPT2]; ACADM; ANGPTL4
* RXRA/106553505 [RXRB] => FABP3; CPT1A group; ACADL; LPL; ACOX3/ACOX1/ACOX2; ANGPTL4; ILK; PDPK1; UBC
* 9(S)-HODE/13(S)-HODE -> PPARG (phosphorylation)
* the complex of PPARG + RXRA/106553505 [RXRB] => SCD5/SCD; NR1H3; CYP27A1; SLC27A4/SLC27A1; LPL; ACSL6 group; CPT1A group; ANGPTL4; PLIN2; 106547730 [FABP4]; SORBS1; 106552779 [MMP1]; PCK1/PCK2; 106551459 [AQP7]; GK

Genes
* ME3 (106546472): malate dehydrogenase (oxaloacetate-decarboxylating)(NADP+) [K00029; EC 1.1.1.40]
* ME1 (106549277): NADP-dependent malic enzyme [K00029; EC 1.1.1.40]
* ACOX3 (106541917): peroxisomal acyl-coenzyme A oxidase 3 [K00232; EC 1.3.3.6]
* ACOX1 (106552226): peroxisomal acyl-coenzyme A oxidase 1 isoform X1 [K00232; EC 1.3.3.6]
* ACADM (106555169): medium-chain specific acyl-CoA dehydrogenase, mitochondrial [K00249; EC 1.3.8.7]
* ACADL (106550960): long-chain-acyl-CoA dehydrogenase [K00255; EC 1.3.8.8]
* CYP27A1 (106540772): cholestanetriol 26-monooxygenase [K00488; EC 1.14.15.15]
* CYP7A1 (106556732): cholesterol 7alpha-monooxygenase [K00489; EC 1.14.14.23]
* SCD5 (106547652): stearoyl-CoA desaturase (Delta-9 desaturase) [K00507; EC 1.14.19.1]
* SCD (106551039): stearoyl-CoA desaturase (Delta-9 desaturase) [K00507; EC 1.14.19.1]
* GK (106543477): glycerol kinase [K00864; EC 2.7.1.30]
* LPL (106547738): lipoprotein lipase isoform X1 [K01059; EC 3.1.1.34]
* 106552779: matrix metalloproteinase-1 (interstitial collagenase) [K01388; EC 3.4.24.7]
* PCK1 (106540961): phosphoenolpyruvate carboxykinase (GTP) [K01596; EC 4.1.1.32]
* PCK2 (106551437): phosphoenolpyruvate carboxykinase [GTP], mitochondrial [K01596; EC 4.1.1.32]
* HMGCS2 (106538844): hydroxymethylglutaryl-CoA synthase [K01641; EC 2.3.3.10]
* HMGCS1 (106548334): hydroxymethylglutaryl-CoA synthase, cytoplasmic isoform X1 [K01641; EC 2.3.3.10]
* ACSL6 (106537764): long-chain-fatty-acid--CoA ligase 6 isoform X1 [K01897; EC 6.2.1.3]
* ACSL3 (106543872): long-chain-fatty-acid--CoA ligase 3 [K01897; EC 6.2.1.3]
* ACSL5 (106544122): long-chain-fatty-acid--CoA ligase 5 [K01897; EC 6.2.1.3]
* ACSL4 (106548514): long-chain-fatty-acid--CoA ligase 4 [K01897; EC 6.2.1.3]
* SORBS1 (106547180): sorbin and SH3 domain containing protein 1 [K06086]
* ILK (106541883): integrin-linked protein kinase [K06272; EC 2.7.11.1]
* PDPK1 (106552820): 3-phosphoinositide-dependent protein kinase 1 isoform X1 [K06276; EC 2.7.11.1]
* PPARA (106553929): peroxisome proliferator-activated receptor alpha [K07294]
* ACAA1 (106554068): acetyl-CoA acyltransferase 1 [K07513; EC 2.3.1.16]
* EHHADH (106540162): peroxisomal bifunctional enzyme [K07514; EC 4.2.1.17, 1.1.1.35, 5.3.3.8]
* RXRA (106549135): retinoic acid receptor RXR-alpha isoform X1 [K08524]
* 106553505: retinoic acid receptor RXR-beta [K08525]
* PPARG (106542303): peroxisome proliferator-activated receptor gamma [K08530]
* NR1H3 (106552441): oxysterols receptor LXR-alpha [K08536]
* SLC27A4 (106551079): solute carrier family 27 (fatty acid transporter), member 1/4 [K08745; EC 6.2.1.-]
* SLC27A1 (106552012): solute carrier family 27 (fatty acid transporter), member 1/4 [K08745; EC 6.2.1.-]
* 106539741: very long-chain acyl-CoA synthetase-like [K08746; EC 6.2.1.-, 6.2.1.3]
* SLC27A2 (106544982): very long-chain acyl-CoA synthetase-like [K08746; EC 6.2.1.-, 6.2.1.3]
* 106556643: very long-chain acyl-CoA synthetase-like [K08746; EC 6.2.1.-, 6.2.1.3]
* FABP2 (106554716): fatty acid-binding protein 2, intestinal [K08751]
* FABP3 (106543941): fatty acid-binding protein, heart [K08752]
* 106547730: fatty acid-binding protein 4, adipocyte [K08753]
* 106544172: fatty acid-binding protein 5, epidermal [K08754]
* FABP6 (106543836): fatty acid-binding protein 6, ileal (gastrotropin) [K08755]
* FABP7 (106540229): fatty acid-binding protein 7, brain [K08756]
* APOA1 (106556173): apolipoprotein A-I-like [K08757]
* PLTP (106556332): phospholipid transfer protein [K08761]
* DBI (106547599): diazepam-binding inhibitor (GABA receptor modulator, acyl-CoA-binding protein) [K08762]
* SCP2 (106546053): sterol carrier protein 2 [K08764; EC 2.3.1.176]
* 106542097: carnitine O-palmitoyltransferase 1, liver isoform-like [K08765; EC 2.3.1.21]
* CPT1A (106548161): carnitine O-palmitoyltransferase 1, liver isoform isoform X1 [K08765; EC 2.3.1.21]
* CPT1C (106548300): carnitine O-palmitoyltransferase 1, brain isoform isoform X1 [K08765; EC 2.3.1.21]
* CPT2 (106546060): carnitine O-palmitoyltransferase 2 [K08766; EC 2.3.1.21]
* 106554574: carnitine O-palmitoyltransferase 2 [K08766; EC 2.3.1.21]
* ANGPTL4 (106555691): angiopoietin-related protein 4-like [K08767]
* UBC (106554486): ubiquitin B/C [K08770]
* 106551459: aquaporin-7 [K08771]
* ACOX2 (106550842): 3alpha,7alpha,12alpha-trihydroxy-5beta-cholestanoyl-CoA 24-hydroxylase [K10214; EC 1.17.99.3]
* FADS2 (106538426): acyl-CoA 6-desaturase (Delta-6 desaturase) [K10226; EC 1.14.19.3]
* ACSBG1 (106548921): long-chain-fatty-acid---CoA ligase [K15013; EC 6.2.1.3]
* ACSBG2 (106556325): long-chain-fatty-acid---CoA ligase [K15013; EC 6.2.1.3]
* PLIN2 (106542113): perilipin-2 [K17284]
* 106556987: carnitine O-palmitoyltransferase 1, muscle isoform-like [K19523; EC 2.3.1.21]
* CPT1B (106556999): carnitine O-palmitoyltransferase 1, muscle isoform-like [K19523; EC 2.3.1.21]
